Amino sugar and nucleotide sugar metabolism in Vibrio ziniensis
Subsystem of 2711221.3 (emmamglass/ProbioticsAndWomensHealth), a genome-scale metabolic model of Vibrio ziniensis. It holds 19 reactions and 22 genes.
The model file names no subsystems; reactions are grouped by the subsystem or pathway that their identifiers have in BiGG, VMH, KEGG or MetaCyc, so a group may be only a fragment of its pathway.
Gene identifiers with a prefix, such as flm:MY04_2866, appear to be sequence matches in KEGG and can belong to other species.

- Phosphoenolpyruvate + 2,4-Bis(acetamido)-2,4,6-trideoxy-beta-L-altropyranose + H2O => 5,7-Bis(acetylamino)-3,5,7,9-tetradeoxy-L-glycero-alpha-L-manno-2-nonulopyranosonic acid + Phosphate in the cytosol. phosphoenolpyruvate:2,4-bis(acetylamino)-2,4,6-trideoxy-beta-L-altropyranose transferase (phosphate-hydrolysing, 2,7-acetylamino-transfering, 2-carboxy-2-oxoethyl-forming) (EC 2.5.1.97), encoded by flm:MY04_2866.
- CTP + 5,7-Bis(acetylamino)-3,5,7,9-tetradeoxy-L-glycero-alpha-L-manno-2-nonulopyranosonic acid => CMP-5,7-diacetamido-3,5,7,9-tetradeoxy-L-glycero-alpha-L-manno-non-2-ulopyranosonate + PPi + H+ in the cytosol. CTP:pseudaminate cytidylyltransferase (EC 2.7.7.81), encoded by cber:B5D82_01870.
- CDP-4-dehydro-3,6-dideoxy-D-glucose + H2O + NAD <=> CDP-4-dehydro-6-deoxy-D-glucose + NADH + H+ in the cytosol. CDP-4-dehydro-3,6-dideoxy-D-glucose:NAD+ 3-oxydoreductase (EC 1.17.1.1), encoded by rev:HUE57_04020.
- H2O + NADP + CDP-4-dehydro-3,6-dideoxy-D-glucose <=> NADPH + H+ + CDP-4-dehydro-6-deoxy-D-glucose in the cytosol. CDP-4-dehydro-3,6-dideoxy-D-glucose:NADP+ 3-oxydoreductase (EC 1.17.1.1), encoded by rev:HUE57_04020.
- Chitobiose + H2O <=> 2 N-Acetyl-beta-D-glucosamine in the cytosol. chitobiose N-acetylglucosaminohydrolase (EC 3.2.1.52), encoded by vfl:AL536_08340 or fbe:FF125_09250 or aaxa:NCTC10138_00181 or vcx:VAA049_3001.
- N-Acetyl-beta-D-glucosamine + ATP <=> N-Acetyl-D-glucosamine 6-phosphate + ADP + H+ in the cytosol. Atp:N-Acetyl-D-Glucosamine 6-Phosphotransferase (EC 2.7.1.59), encoded by vfl:AL536_13305.
- H2O + N-Acetyl-D-glucosamine 6-phosphate <=> Acetate + D-Glucosamine phosphate in the cytosol. N-Acetyl-D-glucosamine-6-phosphate amidohydrolase (EC 3.5.1.25), encoded by vfl:AL536_16215.
- H2O + D-Glucosamine phosphate <=> NH3 + 6-O-phosphonato-beta-D-fructofuranose in the cytosol. D-Glucosamine-6-Phosphate Aminohydrolase (Ketol Isomerizing) (EC 3.5.99.6), encoded by vpa:VPA0038.
- GLUM + ATP <=> ADP + H+ + D-Glucosamine phosphate in the cytosol. Atp:D-Glucosamine 6-Phosphotransferase (EC 2.7.1.1, 2.7.1.8), encoded by vcc:FAZ90_02955.
- D-Glucosamine phosphate <=> D-Glucosamine1-phosphate in the cytosol. Phosphoglucosamine Mutase (EC 5.4.2.10), encoded by vfl:AL536_08470.
- Acetyl-CoA + D-Glucosamine1-phosphate => CoA + H+ + N-Acetyl-D-glucosamine1-phosphate in the cytosol. Glucosamine-1-Phosphate N-Acetyltransferase (EC 2.3.1.157), encoded by vna:PN96_13430.
- N-Acetyl-D-glucosamine1-phosphate + UTP <=> PPi + UDP-N-acetylglucosamine in the cytosol. Udp-N-Acetylglucosamine Diphosphorylase (EC 2.7.7.23), encoded by vna:PN96_13430.
- UDP-N-acetylglucosamine => UDP-2-acetamido-2,6-dideoxy-beta-L-arabino-4-hexulose + H2O in the cytosol. Udp-N-Acetylglucosamine Hydro-Lyase (Inverting; Udp-2-Acetamido-2,6-Dideoxy-Beta-L-Arabino-Hexos-4-Ulose-Forming) (EC 4.2.1.115), encoded by shm:Shewmr7_1385.
- UDP-N-acetylglucosamine + Phosphoenolpyruvate => UDP-N-acetylglucosamine enolpyruvate + Phosphate in the cytosol. Phosphoenolpyruvate:Udp-N-Acetyl-D-Glucosamine 1-Carboxyvinyl-Transferase (EC 2.5.1.7), encoded by vfu:vfu_A00746 or mpli:E1742_16830.
- NADP + UDP-MurNAc <=> UDP-N-acetylglucosamine enolpyruvate + NADPH + H+ in the cytosol. UDP-N-acetylmuramate:NADP+ oxidoreductase (EC 1.1.1.158, 1.3.1.98), encoded by vfu:vfu_A00048.
- UDP-MurNAc + NAD <=> NADH + H+ + UDP-N-acetylglucosamine enolpyruvate in the cytosol. UDP-N-acetylmuramate:NADP+ oxidoreductase (EC 1.1.1.158, 1.3.1.98), encoded by vfu:vfu_A00048.
- 2-acetamido-3-O-[(1R)-1-carboxylatoethyl]-2-deoxy-6-O-phosphonato-beta-D-glucopyranose + H2O <=> D-Lactate + N-Acetyl-D-glucosamine 6-phosphate in the cytosol. N-Acetylmuramate 6-Phosphate Hydro-Lyase (N-Acetyl-D-Glucosamine 6-Phosphate Forming) (EC 4.2.1.126), encoded by vfl:AL536_08725 or vvl:VV93_v1c45270.
- N-Acetyl-beta-D-glucosamine + Protein N-pros-phosphohistidine <=> N-Acetyl-D-glucosamine 6-phosphate + Protein histidine in the cytosol. Protein-N(pai)-phosphohistidine:sugar N(pai)-phosphotransferase (EC 2.7.1.69), encoded by vcx:VAA049_2753.
- N-Acetylmuramate + Protein N-pros-phosphohistidine <=> Protein histidine + 2-acetamido-3-O-[(1R)-1-carboxylatoethyl]-2-deoxy-6-O-phosphonato-beta-D-glucopyranose in the cytosol. Protein-N(pai)-phosphohistidine:sugar N(pai)-phosphotransferase (EC 2.7.1.69), encoded by vfu:vfu_A02638 or vvm:VVMO6_04531.